Organism: Capsicum annuum
Source: MapMan bin assignment (PLAZA 5.0)

Proteome (126):
CAN.G1001.44, CAN.G1005.5, CAN.G1028.9, CAN.G1046.3, CAN.G1070.6, CAN.G1075.31, CAN.G1078.1, CAN.G1110.19, CAN.G1148.3, CAN.G1166.1, CAN.G1175.5, CAN.G1186.21, CAN.G1199.3, CAN.G1241.10, CAN.G1273.46, CAN.G128.53, CAN.G1280.12, CAN.G1298.29, CAN.G1352.12, CAN.G1358.11, CAN.G1360.17, CAN.G1396.7, CAN.G140.22, CAN.G140.29, CAN.G1424.6,
CAN.G1459.21, CAN.G1506.5, CAN.G1527.8, CAN.G1557.6, CAN.G1577.2, CAN.G160.44, CAN.G1602.3, CAN.G162.135, CAN.G166.3, CAN.G1668.5, CAN.G1682.4, CAN.G1693.1, CAN.G17.13, CAN.G1716.5, CAN.G18.3, CAN.G181.25, CAN.G182.12, CAN.G186.25, CAN.G1862.2, CAN.G206.148, CAN.G2137.1, CAN.G22.32, CAN.G22.55, CAN.G2216.1, CAN.G257.52,
CAN.G262.13, CAN.G303.12, CAN.G321.34, CAN.G338.21, CAN.G350.42, CAN.G352.28, CAN.G352.29, CAN.G353.3, CAN.G38.13, CAN.G386.8, CAN.G39.10, CAN.G394.118, CAN.G407.52, CAN.G438.89, CAN.G449.13, CAN.G46.38, CAN.G472.18, CAN.G472.7, CAN.G500.6, CAN.G500.75, CAN.G501.9, CAN.G502.1, CAN.G520.33, CAN.G524.18, CAN.G527.2,
CAN.G532.41, CAN.G535.14, CAN.G555.2, CAN.G58.51, CAN.G584.8, CAN.G599.1, CAN.G602.10, CAN.G607.1, CAN.G625.41, CAN.G628.21, CAN.G635.28, CAN.G65.173, CAN.G65.174, CAN.G660.37, CAN.G666.3, CAN.G669.1, CAN.G686.1, CAN.G730.52, CAN.G756.28, CAN.G763.12, CAN.G765.20, CAN.G767.44, CAN.G771.34, CAN.G771.37, CAN.G772.3,
CAN.G775.10, CAN.G78.65, CAN.G79.36, CAN.G80.37, CAN.G800.13, CAN.G800.14, CAN.G834.9, CAN.G845.26, CAN.G849.5, CAN.G855.7, CAN.G86.2, CAN.G862.62, CAN.G864.9, CAN.G874.65, CAN.G919.15, CAN.G933.12, CAN.G941.27, CAN.G941.9, CAN.G942.3, CAN.G947.24, CAN.G947.36, CAN.G960.16, CAN.G960.29, CAN.G960.39, CAN.G975.14,
CAN.G993.23

Processome (45):
CAN.G101.16, CAN.G1010.9, CAN.G1095.5, CAN.G1138.15, CAN.G1323.10, CAN.G134.43, CAN.G1352.24, CAN.G140.50, CAN.G1428.3, CAN.G1819.1, CAN.G209.22, CAN.G222.155, CAN.G222.69, CAN.G254.9, CAN.G328.4, CAN.G334.16, CAN.G338.7, CAN.G339.16, CAN.G39.17, CAN.G397.74, CAN.G4.3, CAN.G424.40, CAN.G49.27, CAN.G532.38, CAN.G542.9,
CAN.G546.26, CAN.G566.61, CAN.G569.2, CAN.G583.7, CAN.G588.15, CAN.G594.20, CAN.G618.4, CAN.G657.3, CAN.G660.34, CAN.G673.15, CAN.G700.14, CAN.G710.48, CAN.G742.24, CAN.G771.63, CAN.G790.67, CAN.G798.51, CAN.G809.66, CAN.G834.10, CAN.G851.30, CAN.G900.29

MapMan bin: Protein biosynthesis > ribosome biogenesis > large ribosomal subunit (LSU)
Identifier: 17.1.2
Parent bin: Protein biosynthesis > ribosome biogenesis
Child terms with annotated genes: Protein biosynthesis > ribosome biogenesis > large ribosomal subunit (LSU) > LSU proteome (126); Protein biosynthesis > ribosome biogenesis > large ribosomal subunit (LSU) > LSU processome (45)
